Organism: Salmonella enterica subsp. enterica serovar Typhimurium str. SL1344. Proteins placed by automatic annotation (unreviewed entries).

Sub-pathway: glutathione from L-cysteine and L-glutamate
Step 1 of 2: glutamate--cysteine ligase (EC 6.3.2.2). Genes: gshA (SL1344_2803, A0A0H3NGU5)
  L-cysteine + L-glutamate + ATP = gamma-L-glutamyl-L-cysteine + ADP + phosphate + H(+) [RHEA:13285]
Step 2 of 2: glutathione synthase (EC 6.3.2.3). Genes: gshB (SL1344_3070, A0A0H3NHR0)
  gamma-L-glutamyl-L-cysteine + glycine + ATP = glutathione + ADP + phosphate + H(+) [RHEA:13557]

Pathway: glutathione biosynthesis (sulfur metabolism) in Salmonella enterica subsp. enterica serovar Typhimurium str. SL1344.
